One subsystem of Gut microbiome atlas model msp_0597, a genome-scale metabolic model of unclassified Clostridiales 5 (metagenomic species pangenome msp_0597): 17 reactions.
The model file names no subsystems; reactions are grouped by the subsystem or pathway that their identifiers have in BiGG, VMH, KEGG or MetaCyc, so a group may be only a fragment of its pathway.

- H2O + CELB => 2 beta-D-Glucose in the cytosol. beta-D-Glucoside glucohydrolase (EC 3.2.1.21), no gene assigned.
- H2O + CELB => 2 D-Glucose in the cytosol. 1,4-beta-D-Glucan glucohydrolase (EC 3.2.1.74, 3.2.1.21), no gene assigned.
- Phosphate + H+ + CELB <=> D-Glucose + Glucose-1-phosphate in the cytosol. Cellobiose:orthophosphate alpha-D-glucosyltransferase (EC 2.4.1.20), no gene assigned.
- Maltose + Amylotriose <=> D-Glucose + Maltotetraose in the cytosol. Amylomaltase (maltotriose) (EC 2.4.1.25), no gene assigned.
- Maltose + Maltotetraose <=> D-Glucose + Maltopentaose in the cytosol. Amylomaltase (maltotetraose) (EC 2.4.1.25), no gene assigned.
- Maltose + Maltopentaose <=> D-Glucose + Maltohexaose in the cytosol. Amylomaltase (maltopentaose) (EC 2.4.1.25), no gene assigned.
- ATP + Glucose-1-phosphate <=> PPi + ADPglucose in the cytosol. ATP:alpha-D-glucose-1-phosphate adenyltransferase (EC 2.7.7.27), no gene assigned.
- Phosphate + H+ + Starch <=> Glucose-1-phosphate + Amylose in the cytosol. 1,4-alpha-D-Glucan:orthophosphate alpha-D-glucosyltransferase (EC 2.4.1.1), no gene assigned.
- H+ + Sucrose + Protein N-pros-phosphohistidine => 6-Phosphosucrose + Protein histidine in the cytosol. Protein-N(pai)-phosphohistidine:sugar N(pai)-phosphotransferase (EC 2.7.1.69), no gene assigned.
- H2O + 6-Phosphosucrose => D-glucose-6-phosphate + D-Fructose in the cytosol. Sucrose 6-phosphate fructohydrolase (EC 3.2.1.26), no gene assigned.
- H2O + Starch => D-Glucose + Amylose in the cytosol. Dextrin 6-alpha-D-glucanohydrolase (EC 3.2.1.33), no gene assigned.
- H2O + Cyclomaltodextrin => Maltodextrin in the cytosol. Cyclomaltodextrin dextrin-hydrolase (decyclizing) (EC 3.2.1.54), no gene assigned.
- H2O + D-Glucoside => D-Glucose + ROH in the cytosol. D-Glucoside glucohydrolase (EC 3.2.1.21), no gene assigned.
- H+ + TRHL + Protein N-pros-phosphohistidine => Trehalose 6-phosphate + Protein histidine in the cytosol. rxn11965 (EC 2.7.1.69), no gene assigned.
- Starch => 4 D-Glucose + Maltose in the cytosol. 1,4-alpha-D-Glucan maltohydrolase (EC 3.2.1.2), no gene assigned.
- H2O + Maltose => 2 D-Glucose in the cytosol. alpha-D-Glucoside glucohydrolase (EC 3.2.1.20), no gene assigned.
- H+ + Maltose + Protein N-pros-phosphohistidine => maltose-6-phosphate + Protein histidine in the cytosol. Protein-N(pai)-phosphohistidine:sugar N(pai)-phosphotransferase (EC 2.7.1.69), no gene assigned.

Subsystem: Starch and sucrose metabolism